Organism: Methanothermococcus okinawensis IH1. Proteins placed by automatic annotation (unreviewed entries).

Member: GTP 3',8-cyclase (EC 4.1.99.22). Genes: moaA (Metok_1538, F8AKH5)
  GTP + AH2 + S-adenosyl-L-methionine = (8S)-3',8-cyclo-7,8-dihydroguanosine 5'-triphosphate + 5'-deoxyadenosine + L-methionine + A + H(+) [RHEA:49576]
Member: cyclic pyranopterin monophosphate synthase (EC 4.6.1.17). Genes: moaC (Metok_1262, F8AJN6)
  (8S)-3',8-cyclo-7,8-dihydroguanosine 5'-triphosphate = cyclic pyranopterin phosphate + diphosphate [RHEA:49580]
Other members. Genes: Metok_1178 (F8ALJ4), Metok_0604 (F8ALN6), Metok_0230 (F8ANF5)

Pathway: molybdopterin biosynthesis (cofactor biosynthesis) in Methanothermococcus okinawensis IH1.
